# Vancomycin resistance - Mycolicibacterium smegmatis MC2 155
KEGG pathway msb01502
Organism: Mycolicibacterium smegmatis MC2 155 (Prokaryotes > Bacteria > Actinomycetota > Mycolicibacterium)
Genes are placed on KEGG's reference pathway by orthology. The organism may not use every step.
Class: Human Diseases > Drug resistance: antimicrobial

Genes
LJ00_29075: D-alanyl-D-alanine dipeptidase [K08641; EC 3.4.13.22]
LJ00_11910: D-alanine--D-alanine ligase [K01921; EC 6.3.2.4]
LJ00_07865: alanine racemase [K01775; EC 5.1.1.1]
LJ00_20975: UDP-N-acetylmuramoyl-tripeptide--D-alanyl-D-alanine ligase [K01929; EC 6.3.2.10]
LJ00_20970: phospho-N-acetylmuramoyl-pentapeptide-transferase [K01000; EC 2.7.8.13]
LJ00_20955: UDP-diphospho-muramoylpentapeptide beta-N-acetylglucosaminyltransferase [K02563; EC 2.4.1.227]
LJ00_09485: peptidase [K07260; EC 3.4.17.14]
